Aromatic Compound degradation in Desnuesiella massiliensis mt10
Subsystem of EMBL GEMs Desnuesiella massiliensis mt10, a genome-scale metabolic model of Desnuesiella massiliensis mt10. It holds 7 reactions and 1 gene.
The model file names no subsystems; reactions are grouped by the subsystem or pathway that their identifiers have in BiGG, VMH, KEGG or MetaCyc, so a group may be only a fragment of its pathway.

1. Benzaldehyde dehydrogenase, EC 1.2.1.29
   H2O + NAD+ + Benzaldehyde -> 2 H+ + NADH + Benzoate  (cytosol)
   Genes: WP_055669774.1

2. Benzylsuccinyl-CoA dehydrogenase
   FADH2 + E-Phenylitaconyl-CoA -> FAD + Benzylsuccinyl-CoA  (cytosol)

3. Benzylsuccinate CoA-transferase, EC 2.8.3.15
   Succinyl-CoA + Benzylsuccinate <-> Succinate + Benzylsuccinyl-CoA  (cytosol)

4. Benzylsuccinate synthase, EC 4.1.99.11
   Fumarate + Toluene <-> Benzylsuccinate  (cytosol)

5. Phenylitaconyl-CoA hydratase, EC 4.2.1.-
   H2O + E-Phenylitaconyl-CoA <-> (Hydroxymethylphenyl)succinyl-CoA  (cytosol)

6. 2-[hydroxy(phenyl)methyl]-succinyl-CoA dehydrogenase
   NAD+ + (Hydroxymethylphenyl)succinyl-CoA <-> H+ + NADH + O-Succinylbenzoyl-CoA  (cytosol)

7. VNDH 2, EC 1.2.1.64
   H2O + NAD+ + 4-Hydroxybenzaldehyde -> 4-Hydroxybenzoate + 2 H+ + NADH  (cytosol)
   Genes: WP_055669774.1